Siroheme biosynthesis in Sphingorhabdus pulchriflava

Class: Porphyrin-containing compound metabolism. Proteins placed by automatic annotation (unreviewed entries).

Sub-pathway: sirohydrochlorin from precorrin-2
Step 1 of 1: precorrin-2 dehydrogenase (EC 1.3.1.76). Genes: DXH95_11120 (A0A371B4K3)
  precorrin-2 + NAD(+) = sirohydrochlorin + NADH + 2 H(+) [RHEA:15613]

Not placed at a step:
Other members. Genes: cobA (DXH95_01720, A0A371BF39), cobA (DXH95_08745, A0A371BIR7)
